Fatty acid oxidation in Citrobacter rodentium ICC168
Subsystem of AGORA2 Citrobacter rodentium ICC168, a genome-scale metabolic model of Citrobacter rodentium ICC168, version 2.01. It holds 10 reactions and 10 genes.

1. acetyl-CoA C-acyltransferase (butanoyl-CoA) (r), EC 2.3.1.16
   Acetyl-CoA + Butanoyl-CoA <-> 3-Oxohexanoyl-CoA + CoA  (cytosol)
   Genes: (ROD_RS19355 or ROD_RS13555) or (ROD_RS14330 or ROD_RS13555 or ROD_RS19355 or ROD_RS08275)

2. acetyl-CoA C-acyltransferase (hexanoyl-CoA) (r), EC 2.3.1.16
   Acetyl-CoA + Hexanoyl-CoA (n-C6:0CoA) <-> 3-Oxooctanoyl-CoA + CoA  (cytosol)
   Genes: ROD_RS13555 or ROD_RS19355

3. acetyl-CoA C-acyltransferase (octanoyl-CoA) (r), EC 2.3.1.16
   Acetyl-CoA + Octanoyl-CoA (n-C8:0CoA) <-> 3-Oxodecanoyl-CoA + CoA  (cytosol)
   Genes: ROD_RS13555 or ROD_RS19355

4. acetyl-CoA C-acyltransferase (decanoyl-CoA) (r), EC 2.3.1.16
   Acetyl-CoA + Decanoyl-CoA (n-C10:0CoA) <-> 3-Oxododecanoyl-CoA + CoA  (cytosol)
   Genes: ROD_RS13555 or ROD_RS19355

5. acetyl-CoA C-acyltransferase (dodecanoyl-CoA) (r), EC 2.3.1.16
   Acetyl-CoA + Dodecanoyl-CoA (n-C12:0CoA) <-> 3-Oxotetradecanoyl-CoA + CoA  (cytosol)
   Genes: ROD_RS19355 or ROD_RS13555

6. acetyl-CoA C-acyltransferase (tetradecanoyl-CoA) (r), EC 2.3.1.16
   Acetyl-CoA + Tetradecanoyl-CoA (n-C14:0CoA) <-> 3-oxopalmitoyl-CoA(4-) + CoA  (cytosol)
   Genes: ROD_RS13555 or ROD_RS19355

7. Acetyl Coenzyme A Acp Transacylase, EC 2.3.1.38
   acyl carrier protein + Acetyl-CoA <-> Acetyl-ACP + CoA  (cytosol)
   Genes: ROD_RS05785 and (ROD_RS17310 or ROD_RS05805)

8. Butyrobetainyl-CoA conversion to crotonobetainyl-CoA
   gamma-butyrobetainyl-CoA + NAD+ <-> crotonobetainyl-CoA + H+ + NADH  (cytosol)

9. crotonobetainyl-CoA: carnitine CoA transferase, EC 2.8.3.21
   L-Carnitine + crotonobetainyl-CoA <-> L-Carnitinyl-CoA + crotonobetaine  (cytosol)
   Genes: ROD_RS00215

10. Malonyl Coenzyme A-Acp Transacylase, EC 2.3.1.85
   acyl carrier protein + Malonyl-CoA <-> CoA + Malonyl-[acyl-carrier protein]  (cytosol)
   Genes: ROD_RS05790 or ROD_RS22010